PHAs Metabolism in Brachybacterium muris UCD AY4
Subsystem of EMBL GEMs Brachybacterium muris UCD AY4, a genome-scale metabolic model of Brachybacterium muris UCD AY4. It holds 8 reactions and 1 gene.
The model file names no subsystems; reactions are grouped by the subsystem or pathway that their identifiers have in BiGG, VMH, KEGG or MetaCyc, so a group may be only a fragment of its pathway.

reaction | equation | compartment | EC | gene rule | PMID
3HAACOAT100: 3 Hydroxyacyl ACPCoA Transacylase | (R)-3-Hydroxydecanoyl-[acyl-carrier protein] + CoA <=> Acyl carrier protein + (R)-Hydroxydecanoyl-CoA | cytosol | - | - | -
3HAACOAT120: 3 Hydroxyacyl ACPCoA Transacylase | (R)-3-Hydroxydodecanoyl-[acyl-carrier protein] + CoA <=> Acyl carrier protein + (R)-3-Hydroxydodecanoyl-CoA | cytosol | - | - | -
3HAACOAT140: 3 Hydroxyacyl ACPCoA Transacylase | (R)-3-Hydroxytetradecanoyl-[acyl-carrier protein] + CoA <=> Acyl carrier protein + (R)-3-hydroxytetradecanoyl-coa | cytosol | - | - | -
3HAACOAT80: 3 Hydroxyacyl ACPCoA Transacylase | (R)-3-Hydroxyoctanoyl-[acyl-carrier protein] + CoA <=> Acyl carrier protein + (R)-Hydroxyoctanoyl-CoA | cytosol | - | - | -
RHACOAR80: 3R  3 Hydroxyacyl CoANADP oxidoreductase | 3-Oxooctanoyl-CoA + H+ + NADPH <=> NADP+ + (R)-Hydroxyoctanoyl-CoA | cytosol | 1.1.1.36 | WP_017824553.1 | -
RHACOAR140: 3R  3 Hydroxyacyl CoANADP oxidoreductase | 3-Oxotetradecanoyl-CoA + H+ + NADPH <=> NADP+ + (R)-3-hydroxytetradecanoyl-coa | cytosol | 1.1.1.36 | WP_017824553.1 | -
RHACOAR120: R  Hydroxyacyl CoANADP oxidoreductase | 3-Oxododecanoyl-CoA + H+ + NADPH <=> NADP+ + (R)-3-Hydroxydodecanoyl-CoA | cytosol | - | WP_017824553.1 | -
RHACOAR100: 3R  3 Hydroxyacyl CoANADP oxidoreductase | 3-Oxodecanoyl-CoA + H+ + NADPH <=> NADP+ + (R)-Hydroxydecanoyl-CoA | cytosol | 1.1.1.36 | WP_017824553.1 | -